L-methionine biosynthesis via de novo pathway in Pangasianodon hypophthalmus

Class: Amino-acid biosynthesis. Proteins placed by automatic annotation (unreviewed entries).

Other members. Genes: PHYPO_G00105750 (A0A5N5PX80)
